Organism: Poecilia reticulata. Proteins placed by automatic annotation (unreviewed entries).

Sub-pathway: succinyl-CoA from propanoyl-CoA
Step 1 of 3: propionyl-CoA carboxylase (EC 6.4.1.3). Genes: ENSPREG00000007537.1 (A0A3P9NNM7)
  propanoyl-CoA + hydrogencarbonate + ATP = (S)-methylmalonyl-CoA + ADP + phosphate + H(+) [RHEA:23720]
  butanoyl-CoA + hydrogencarbonate + ATP = (2S)-ethylmalonyl-CoA + ADP + phosphate + H(+) [RHEA:59520]

Pathway: propanoyl-CoA degradation (metabolic intermediate metabolism) in Poecilia reticulata.
